TRPV2: predicted functional interactions
Reactome functional interaction network. Organism: Homo sapiens.

TRPV2 has a predicted functional interaction (classifier score) with TRPA1 (0.89), TRPV1 (0.89).